O-Antigen nucleotide sugar biosynthesis - Aromatoleum petrolei
KEGG pathway apet00541
Organism: Aromatoleum petrolei (Prokaryotes > Bacteria > Betaproteobacteria > Aromatoleum)
Genes are placed on KEGG's reference pathway by orthology. The organism may not use every step.
Class: Metabolism > Glycan biosynthesis and metabolism

[ADP-LDmanHep biosynthesis, sedoheptulose-7P => ADP-LDmanHep (module M00064, complete in this genome)]
(1) Sedoheptulose 7-phosphate <=> D-glycero-beta-D-manno-Heptose 7-phosphate (R05645, EC 5.3.1.28). Catalysed by D-sedoheptulose 7-phosphate isomerase: gmhA (ToN1_17210).
(2) D-glycero-beta-D-manno-Heptose 7-phosphate => D-glycero-beta-D-manno-Heptose 1,7-bisphosphate. ATP + D-glycero-beta-D-manno-Heptose 7-phosphate <=> ADP + D-glycero-beta-D-manno-Heptose 1,7-bisphosphate (R05646, EC 2.7.1.167). Catalysed by D-glycero-beta-D-manno-heptose-7-phosphate kinase: rfaE (ToN1_30920).
(3) D-glycero-beta-D-manno-Heptose 1,7-bisphosphate => D-glycero-beta-D-manno-Heptose 1-phosphate. D-glycero-beta-D-manno-Heptose 1,7-bisphosphate + H2O <=> D-glycero-beta-D-manno-Heptose 1-phosphate + Orthophosphate (R05647, EC 3.1.3.82). Catalysed by D-glycero-D-manno-heptose 1,7-bisphosphate phosphatase: gmhB (ToN1_32610).
(4) D-glycero-beta-D-manno-Heptose 1-phosphate => ADP-D-glycero-beta-D-manno-heptose. ATP + D-glycero-beta-D-manno-Heptose 1-phosphate <=> Diphosphate + ADP-D-glycero-beta-D-manno-heptose (R05644, EC 2.7.7.70). Catalysed by D-glycero-beta-D-manno-heptose 1-phosphate adenylyltransferase: ToN1_16310.
(5) ADP-D-glycero-beta-D-manno-heptose <=> ADP-L-glycero-beta-D-manno-heptose (R05176, EC 5.1.3.20). Catalysed by ADP-L-glycero-D-manno-heptose 6-epimerase: hldD (ToN1_30910).

[dTDP-L-Rha biosynthesis, Glc-1P => dTDP-L-Rha (module M00793, complete in this genome)]
(1) D-Glucose 1-phosphate => dTDP-glucose. dTTP + D-Glucose 1-phosphate <=> Diphosphate + dTDP-glucose (R02328, EC 2.7.7.24). Catalysed by glucose-1-phosphate thymidylyltransferase: rmlA (ToN1_21470).
(2) dTDP-glucose => dTDP-4-oxo-6-deoxy-D-glucose. dTDP-glucose <=> dTDP-4-oxo-6-deoxy-D-glucose + H2O (R06513, EC 4.2.1.46). Catalysed by dTDP-glucose 4,6-dehydratase: rmlB (ToN1_21480).
(3) dTDP-4-oxo-6-deoxy-D-glucose <=> dTDP-4-dehydro-beta-L-rhamnose (R06514, EC 5.1.3.13). Catalysed by dTDP-4-dehydrorhamnose 3,5-epimerase: rmlC (ToN1_21460).
(4) dTDP-4-dehydro-beta-L-rhamnose => dTDP-L-rhamnose. dTDP-L-rhamnose + NADP+ <=> dTDP-4-dehydro-beta-L-rhamnose + NADPH + H+ (R02777, EC 1.1.1.133). Catalysed by dTDP-4-dehydrorhamnose reductase: ToN1_17480, rmlD (ToN1_21450).

[GDP-L-Fuc biosynthesis, GDP-Man => GDP-L-Fuc (module M01016, complete in this genome)]
(1) GDP-mannose => GDP-4-dehydro-6-deoxy-D-mannose. GDP-mannose <=> GDP-4-dehydro-6-deoxy-D-mannose + H2O (R00888, EC 4.2.1.47). Catalysed by GDPmannose 4,6-dehydratase: gmd1 (ToN1_17490), gmd2 (ToN1_17510).
(2) GDP-4-dehydro-6-deoxy-D-mannose => GDP-L-fucose. GDP-L-fucose + NADP+ <=> GDP-4-dehydro-6-deoxy-D-mannose + NADPH + H+ (R05692, EC 1.1.1.271). Catalysed by GDP-L-fucose synthase: fcl (ToN1_17520).

[CMP-KDO biosynthesis, ribulose-5P => CMP-KDO (module M00063, partly present)]
(1) D-Ribulose 5-phosphate <=> D-Arabinose 5-phosphate. D-Arabinose 5-phosphate <=> D-Ribulose 5-phosphate (R01530, EC 5.3.1.13). Catalysed by arabinose-5-phosphate isomerase: kdsD (ToN1_32710).
(2) D-Arabinose 5-phosphate => 3-Deoxy-D-manno-octulosonate 8-phosphate. 3-Deoxy-D-manno-octulosonate 8-phosphate + Orthophosphate <=> Phosphoenolpyruvate + D-Arabinose 5-phosphate + H2O (R03254, EC 2.5.1.55). Catalysed by 2-dehydro-3-deoxyphosphooctonate aldolase (KDO 8-P synthase): kdsA (ToN1_46500).
(3) 3-Deoxy-D-manno-octulosonate 8-phosphate => 3-Deoxy-D-manno-octulosonate. Reaction R03350. No gene is listed for this step.
(4) 3-Deoxy-D-manno-octulosonate => CMP-3-deoxy-D-manno-octulosonate. CTP + 3-Deoxy-D-manno-octulosonate <=> Diphosphate + CMP-3-deoxy-D-manno-octulosonate (R03351, EC 2.7.7.38). Catalysed by 3-deoxy-manno-octulosonate cytidylyltransferase (CMP-KDO synthetase): kdsB (ToN1_36570).

[UDP-L-FucNAc biosynthesis, UDP-GlcNAc => UDP-L-FucNAc (module M00923, partly present)]
(1) UDP-N-acetyl-alpha-D-glucosamine => UDP-2-acetamido-2,6-dideoxy-beta-L-arabino-hexos-4-ulose. UDP-N-acetyl-alpha-D-glucosamine <=> UDP-2-acetamido-2,6-dideoxy-beta-L-arabino-hexos-4-ulose + H2O (R09697, EC 4.2.1.115). Catalysed by UDP-N-acetylglucosamine 4,6-dehydratase: capD (ToN1_17470).
(2) UDP-2-acetamido-2,6-dideoxy-beta-L-arabino-hexos-4-ulose => UDP-2-acetamido-2,6-dideoxy-beta-L-lyxo-4-hexulose. Reaction R12553. No gene is listed for this step.
(3) UDP-2-acetamido-2,6-dideoxy-beta-L-lyxo-4-hexulose => UDP-2-acetamido-2,6-dideoxy-beta-L-talose. Reaction R12552. No gene is listed for this step.
(4) UDP-2-acetamido-2,6-dideoxy-beta-L-talose <=> UDP-N-acetyl-beta-L-fucosamine (R10676, EC 5.1.3.28). Catalysed by UDP-N-acetyl-L-fucosamine synthase: wecB (ToN1_17460).

[GDP-DDmanHep biosynthesis, sedoheptulose-7P => GDP-DDmanHep (module M01028, partly present)]
(1) Sedoheptulose 7-phosphate <=> D-glycero-alpha-D-manno-Heptose 7-phosphate (R09769, EC 5.3.1.28). Catalysed by D-sedoheptulose 7-phosphate isomerase: gmhA.
(2) D-glycero-alpha-D-manno-Heptose 7-phosphate => D-glycero-alpha-D-manno-Heptose 1,7-bisphosphate. Reaction R09770. No gene is listed for this step.
(3) D-glycero-alpha-D-manno-Heptose 1,7-bisphosphate => D-glycero-alpha-D-manno-Heptose 1-phosphate. D-glycero-alpha-D-manno-Heptose 1,7-bisphosphate + H2O <=> D-glycero-alpha-D-manno-Heptose 1-phosphate + Orthophosphate (R09771, EC 3.1.3.83). Catalysed by D-glycero-D-manno-heptose 1,7-bisphosphate phosphatase: gmhB.
(4) D-glycero-alpha-D-manno-Heptose 1-phosphate => GDP-D-glycero-alpha-D-manno-heptose. Reaction R09772. No gene is listed for this step.

[UDP-GalNAcA biosynthesis, UDP-GlcNAc => UDP-GalNAcA (module M01036, partly present)]
(1) UDP-N-acetyl-alpha-D-glucosamine => UDP-N-acetyl-2-amino-2-deoxy-D-glucuronate. UDP-N-acetyl-alpha-D-glucosamine + 2 NAD+ + H2O <=> UDP-N-acetyl-2-amino-2-deoxy-D-glucuronate + 2 NADH + 2 H+ (R00421, EC 1.1.1.136). Catalysed by UDP-N-acetyl-D-glucosamine/UDP-N-acetyl-D-galactosamine dehydrogenase: ToN1_12080.
(2) UDP-N-acetyl-2-amino-2-deoxy-D-glucuronate <=> UDP-N-acetyl-D-galactosaminuronic acid. Reaction R08706. No gene is listed for this step.
(3) From the substrate of step 1: UDP-N-acetyl-alpha-D-glucosamine => UDP-N-acetyl-D-galactosamine. Reaction R00418. No gene is listed for this step.
(4) UDP-N-acetyl-D-galactosamine => UDP-N-acetyl-D-galactosaminuronic acid. UDP-N-acetyl-D-galactosamine + 2 NAD+ + H2O <=> UDP-N-acetyl-D-galactosaminuronic acid + 2 NADH + 2 H+ (R06894, EC 1.1.1.-). Catalysed by UDP-N-acetyl-D-glucosamine/UDP-N-acetyl-D-galactosamine dehydrogenase: ToN1_12080.

[Further reactions]
* UDP-glucose => UDP-glucuronate. UDP-glucose + H2O + 2 NAD+ <=> UDP-glucuronate + 2 NADH + 2 H+ (R00286, EC 1.1.1.22). Catalysed by UDPglucose 6-dehydrogenase: udg1 (ToN1_15210), udg2 (ToN1_34850).
* CDP-4-dehydro-6-deoxy-D-glucose => CDP-4-dehydro-3,6-dideoxy-D-glucose. CDP-4-dehydro-3,6-dideoxy-D-glucose + NAD+ + H2O <=> CDP-4-dehydro-6-deoxy-D-glucose + NADH + H+ (R03391, EC 1.17.1.1). Catalysed by CDP-4-dehydro-6-deoxyglucose reductase, E3: ascD (ToN1_18150).
* CDP-4-dehydro-6-deoxy-D-glucose => CDP-4-dehydro-3,6-dideoxy-D-glucose. CDP-4-dehydro-3,6-dideoxy-D-glucose + NADP+ + H2O <=> CDP-4-dehydro-6-deoxy-D-glucose + NADPH + H+ (R03392, EC 1.17.1.1). Catalysed by CDP-4-dehydro-6-deoxyglucose reductase, E3: ascD.
* UDP-N-acetyl-alpha-D-glucosamine <=> UDP-N-acetyl-D-mannosamine (R00420, EC 5.1.3.14). Catalysed by UDP-N-acetylglucosamine 2-epimerase (non-hydrolysing): ToN1_16000.
* D-Mannose 1-phosphate <=> GDP-mannose. GTP + D-Mannose 1-phosphate <=> Diphosphate + GDP-mannose (R00885, EC 2.7.7.13). Catalysed by mannose-1-phosphate guanylyltransferase: ToN1_34860; mannose-1-phosphate guanylyltransferase / mannose-6-phosphate isomerase: ToN1_17530, xanB (ToN1_37290).
* D-Glucose 1-phosphate <=> UDP-glucose. UTP + D-Glucose 1-phosphate <=> Diphosphate + UDP-glucose (R00289, EC 2.7.7.9). Catalysed by UTP--glucose-1-phosphate uridylyltransferase: epsT (ToN1_09560); UTP---glucose-1-phosphate uridylyltransferase: ToN1_34860.
* N-Acetyl-alpha-D-glucosamine 1-phosphate => UDP-N-acetyl-alpha-D-glucosamine. UTP + N-Acetyl-alpha-D-glucosamine 1-phosphate <=> Diphosphate + UDP-N-acetyl-alpha-D-glucosamine (R00416, EC 2.7.7.23). Catalysed by bifunctional UDP-N-acetylglucosamine pyrophosphorylase / glucosamine-1-phosphate N-acetyltransferase: glmU (ToN1_21270).

[Modules complete in this genome]
* ADP-LDmanHep biosynthesis, sedoheptulose-7P => ADP-LDmanHep (M00064)
* dTDP-L-Rha biosynthesis, Glc-1P => dTDP-L-Rha (M00793)
* GDP-L-Fuc biosynthesis, GDP-Man => GDP-L-Fuc (M01016)
